Pathway: Thiamine metabolism - Ruminococcus lactaris
KEGG pathway rlr00730
Organism: Ruminococcus lactaris (Prokaryotes > Bacteria > Clostridia > Mediterraneibacter)
Derived from the reference map by orthology, which does not show that the pathway is active here.
Class: Metabolism > Metabolism of cofactors and vitamins

## Thiamine biosynthesis, prokaryotes, AIR (+ DXP/tyrosine) => TMP/TPP (module M00127, partly present)
1) Sulfur-carrier protein => Adenylyl-[sulfur-carrier protein]. Sulfur-carrier protein + ATP <=> Adenylyl-[sulfur-carrier protein] + Diphosphate (R07459, EC 2.7.7.73). Catalysed by sulfur carrier protein ThiS adenylyltransferase: thiF (NQ541_11125).
2) Adenylyl-[sulfur-carrier protein] => Thiocarboxy-[sulfur-carrier protein]. [Enzyme]-S-sulfanylcysteine + Adenylyl-[sulfur-carrier protein] + Reduced acceptor <=> AMP + Thiocarboxy-[sulfur-carrier protein] + [Enzyme]-cysteine + Acceptor (R07461, EC 2.8.1.4). Catalysed by tRNA uracil 4-sulfurtransferase: thiI (NQ541_08910).
3) New starting compound: L-Tyrosine => Iminoglycine. L-Tyrosine + S-Adenosyl-L-methionine + Reduced acceptor <=> Iminoglycine + 4-Cresol + 5'-Deoxyadenosine + L-Methionine + Acceptor (R10246, EC 4.1.99.19). Catalysed by 2-iminoacetate synthase: hydG (NQ541_10500), thiH (NQ541_11115).
4) 1-Deoxy-D-xylulose 5-phosphate + Iminoglycine + Thiocarboxy-[sulfur-carrier protein] => 2-[(2R,5Z)-2-Carboxy-4-methylthiazol-5(2H)-ylidene]ethyl phosphate. 1-Deoxy-D-xylulose 5-phosphate + Iminoglycine + Thiocarboxy-[sulfur-carrier protein] <=> 2-[(2R,5Z)-2-Carboxy-4-methylthiazol-5(2H)-ylidene]ethyl phosphate + Sulfur-carrier protein + 2 H2O (R10247, EC 2.8.1.10). Catalysed by thiazole synthase: NQ541_11120.
5) 2-[(2R,5Z)-2-Carboxy-4-methylthiazol-5(2H)-ylidene]ethyl phosphate => 2-(2-Carboxy-4-methylthiazol-5-yl)ethyl phosphate. Reaction R09977. No gene is listed for this step.
6) New starting compound: Aminoimidazole ribotide => 4-Amino-2-methyl-5-(phosphooxymethyl)pyrimidine. Aminoimidazole ribotide + S-Adenosyl-L-methionine <=> 4-Amino-2-methyl-5-(phosphooxymethyl)pyrimidine + 5'-Deoxyadenosine + L-Methionine + Formate + CO (R03472, EC 4.1.99.17). Catalysed by phosphomethylpyrimidine synthase: thiC (NQ541_10420).
7) 4-Amino-2-methyl-5-(phosphooxymethyl)pyrimidine => 4-Amino-5-hydroxymethyl-2-methylpyrimidine diphosphate. ATP + 4-Amino-2-methyl-5-(phosphooxymethyl)pyrimidine <=> ADP + 4-Amino-5-hydroxymethyl-2-methylpyrimidine diphosphate (R04509, EC 2.7.4.7). Catalysed by hydroxymethylpyrimidine/phosphomethylpyrimidine kinase: thiD (NQ541_10425).
8) 4-Amino-5-hydroxymethyl-2-methylpyrimidine diphosphate + 2-(2-Carboxy-4-methylthiazol-5-yl)ethyl phosphate => Thiamin monophosphate. Reaction R10712. No gene is listed for this step.
9) Thiamin monophosphate => Thiamin diphosphate. Reaction R00617. No gene is listed for this step.

## Further reactions
* Thiamin monophosphate => Thiamine. Thiamin monophosphate + H2O <=> Thiamine + Orthophosphate (R02135, EC 3.1.3.100). Catalysed by ribosome biogenesis GTPase / thiamine phosphate phosphatase: rsgA (NQ541_09775).
* Thiamine => Thiamin diphosphate. ATP + Thiamine <=> AMP + Thiamin diphosphate (R00619, EC 2.7.6.2). Catalysed by thiamine pyrophosphokinase: NQ541_09765.
* 4-Amino-5-hydroxymethyl-2-methylpyrimidine => 4-Amino-2-methyl-5-(phosphooxymethyl)pyrimidine. ATP + 4-Amino-5-hydroxymethyl-2-methylpyrimidine <=> ADP + 4-Amino-2-methyl-5-(phosphooxymethyl)pyrimidine (R03471, EC 2.7.1.49). Catalysed by hydroxymethylpyrimidine/phosphomethylpyrimidine kinase: thiD.
* Thiamin diphosphate => Thiamin monophosphate. Thiamin diphosphate + H2O <=> Thiamin monophosphate + Orthophosphate (R00615, EC 3.6.1.-). Catalysed by ribosome biogenesis GTPase / thiamine phosphate phosphatase: rsgA.
* Thiamin diphosphate => Thiamin triphosphate. Thiamin diphosphate + ADP <=> Thiamin triphosphate + AMP (R11319, EC 2.7.4.3). Catalysed by adenylate kinase: NQ541_02055.
* D-Glyceraldehyde 3-phosphate + Pyruvate => 1-Deoxy-D-xylulose 5-phosphate. Pyruvate + D-Glyceraldehyde 3-phosphate <=> 1-Deoxy-D-xylulose 5-phosphate + CO2 (R05636, EC 2.2.1.7). Catalysed by 1-deoxy-D-xylulose-5-phosphate synthase: dxs (NQ541_05140), NQ541_05300.
* [Enzyme]-cysteine + L-Cysteine => [Enzyme]-S-sulfanylcysteine. [Enzyme]-cysteine + L-Cysteine <=> [Enzyme]-S-sulfanylcysteine + L-Alanine (R07460, EC 2.8.1.7). Catalysed by cysteine desulfurase: nifS (NQ541_07265), NQ541_08915.
